sciadonate biosynthesis in Ectocarpus fasciculatus
Subsystem of 16bestgem Ectocarpus fasciculatus MALE, a genome-scale metabolic model of Ectocarpus fasciculatus. It holds 4 reactions and 15 genes.

1. RXN-16094
   malonyl-CoA + linoleoyl-CoA + H+ -> CO2 + CoA + (11Z,14Z)-3-oxoicosadienoyl-CoA  (cytosol)
   Genes: (E_fasciculatus_M_contig58_15106_1) or (E_fasciculatus_M_contig135_3031_1) or (E_fasciculatus_M_contig202_6720_1) or (E_fasciculatus_M_contig118_1911_1) or (E_fasciculatus_M_contig5_14014_1) or (E_fasciculatus_M_contig16_4537_1) or (E_fasciculatus_M_contig17_4941_1)

2. RXN-16095
   (11Z,14Z)-3-oxoicosadienoyl-CoA + NADPH + H+ -> (3R,11Z,14Z)-3-hydroxyicosadienoyl-CoA + NADP+  (cytosol)
   Genes: (E_fasciculatus_M_contig3_9810_1) or (E_fasciculatus_M_contig131_2858_1)

3. RXN-16096
   (3R,11Z,14Z)-3-hydroxyicosadienoyl-CoA -> (2E,11Z,14Z)-icosatrienoyl-CoA + H2O  (cytosol)
   Genes: (E_fasciculatus_M_contig42_12891_1) or (E_fasciculatus_M_contig81_17863_1 and E_fasciculatus_M_contig81_17865_1) or (E_fasciculatus_M_contig69_16437_1)

4. RXN-16097
   (2E,11Z,14Z)-icosatrienoyl-CoA + NADPH + H+ -> (11Z,14Z)-icosadienoyl-CoA + NADP+  (cytosol)
   Genes: (E_fasciculatus_M_contig1_402_1) or (E_fasciculatus_M_contig6_15274_1)